Arginine and proline metabolism - Actinoplanes sichuanensis
KEGG pathway asic00330
Organism: Actinoplanes sichuanensis (Prokaryotes > Bacteria > Actinomycetota > Actinoplanes)
Derived from the reference map by orthology, which does not show that the pathway is active here.
Class: Metabolism > Amino acid metabolism

Proline metabolism (module M00972, complete in this genome)
(1) L-Ornithine <=> L-Glutamate 5-semialdehyde. L-Ornithine + 2-Oxoglutarate <=> L-Glutamate 5-semialdehyde + L-Glutamate (R00667, EC 2.6.1.13). Catalysed by ornithine--oxo-acid transaminase: rocD (Q0Z83_097360).
(2) L-Glutamate 5-semialdehyde <=> (S)-1-Pyrroline-5-carboxylate. L-Glutamate 5-semialdehyde <=> (S)-1-Pyrroline-5-carboxylate + H2O (R03314). Non-enzymatic.
(3) (S)-1-Pyrroline-5-carboxylate <=> L-Proline. L-Proline + NAD+ <=> (S)-1-Pyrroline-5-carboxylate + NADH + H+ (R01248, EC 1.5.1.2). Catalysed by pyrroline-5-carboxylate reductase: proC (Q0Z83_072750). Alternatively: L-Proline + NADP+ <=> (S)-1-Pyrroline-5-carboxylate + NADPH + H+ (R01251, EC 1.5.1.2). Catalysed by pyrroline-5-carboxylate reductase: proC.
(4) L-Proline => (S)-1-Pyrroline-5-carboxylate. L-Proline + Quinone <=> (S)-1-Pyrroline-5-carboxylate + Hydroquinone (R01253, EC 1.5.5.2). Catalysed by proline dehydrogenase: Q0Z83_093940; RHH-type transcriptional regulator, proline utilization regulon repressor / proline dehydrogenase / delta 1-pyrroline-5-carboxylate dehydrogenase: Q0Z83_002900.

Proline biosynthesis, glutamate => proline (module M00015, complete in this genome)
(1) L-Glutamate => L-Glutamyl 5-phosphate. ATP + L-Glutamate <=> ADP + L-Glutamyl 5-phosphate (R00239, EC 2.7.2.11). Catalysed by glutamate 5-kinase: proB (Q0Z83_082750).
(2) L-Glutamyl 5-phosphate => L-Glutamate 5-semialdehyde. L-Glutamate 5-semialdehyde + Orthophosphate + NADP+ <=> L-Glutamyl 5-phosphate + NADPH + H+ (R03313, EC 1.2.1.41). Catalysed by glutamate-5-semialdehyde dehydrogenase: Q0Z83_082760.
(3) L-Glutamate 5-semialdehyde <=> (S)-1-Pyrroline-5-carboxylate. L-Glutamate 5-semialdehyde <=> (S)-1-Pyrroline-5-carboxylate + H2O (R03314). Non-enzymatic.
(4) (S)-1-Pyrroline-5-carboxylate <=> L-Proline. Reaction R01251 (proC), as in step 3 of module M00972.

GABA biosynthesis, eukaryotes, putrescine => GABA (module M00135, complete in this genome)
(1) Putrescine => N-Acetylputrescine. Reaction R01156. No gene is listed for this step.
(2) N-Acetylputrescine => N4-Acetylaminobutanal. N-Acetylputrescine + H2O + Oxygen <=> N4-Acetylaminobutanal + Ammonia + Hydrogen peroxide (R04025, EC 1.4.3.4). Catalysed by monoamine oxidase: Q0Z83_003610.
(3) N4-Acetylaminobutanal => 4-Acetamidobutanoate. N4-Acetylaminobutanal + NAD+ + H2O <=> 4-Acetamidobutanoate + NADH + H+ (R05050, EC 1.2.1.3). Catalysed by aldehyde dehydrogenase (NAD+): Q0Z83_095180, Q0Z83_095930, Q0Z83_019450, Q0Z83_065000.
(4) 4-Acetamidobutanoate => 4-Aminobutanoate. Reaction R01987. No gene is listed for this step.

Polyamine biosynthesis, arginine => agmatine => putrescine => spermidine (module M00133, partly present)
(1) L-Arginine => Agmatine. L-Arginine <=> Agmatine + CO2 (R00566, EC 4.1.1.19). Catalysed by arginine decarboxylase: Q0Z83_021110.
(2) Agmatine => Putrescine. Reaction R01157. No gene is listed for this step.
(3) New starting compound: S-Adenosyl-L-methionine => S-Adenosylmethioninamine. S-Adenosyl-L-methionine + H+ <=> S-Adenosylmethioninamine + CO2 (R00178, EC 4.1.1.50). Catalysed by S-adenosylmethionine decarboxylase: speD (Q0Z83_078370).
(4) S-Adenosylmethioninamine + Putrescine => Spermidine. Reaction R01920. No gene is listed for this step.

Further reactions
gamma-Glutamyl-gamma-aminobutyraldehyde => 4-(L-gamma-Glutamylamino)butanoate. gamma-Glutamyl-gamma-aminobutyraldehyde + NAD+ + H2O <=> 4-(L-gamma-Glutamylamino)butanoate + NADH + H+ (R07417, EC 1.2.1.99). Catalysed by 4-(gamma-glutamylamino)butanal dehydrogenase: Q0Z83_068170.
gamma-Glutamyl-gamma-aminobutyraldehyde => 4-(L-gamma-Glutamylamino)butanoate. gamma-Glutamyl-gamma-aminobutyraldehyde + NADP+ + H2O <=> 4-(L-gamma-Glutamylamino)butanoate + NADPH + H+ (R07418, EC 1.2.1.99). Catalysed by 4-(gamma-glutamylamino)butanal dehydrogenase: Q0Z83_068170.
L-Arginine <=> Guanidinoacetate. L-Arginine + Glycine <=> L-Ornithine + Guanidinoacetate (R00565, EC 2.1.4.1). Catalysed by glycine amidinotransferase: Q0Z83_039440.
L-Glutamate 5-semialdehyde => L-Glutamate. L-Glutamate 5-semialdehyde + NADP+ + H2O <=> L-Glutamate + NADPH + H+ (R13148, EC 1.2.1.88). Catalysed by RHH-type transcriptional regulator, proline utilization regulon repressor / proline dehydrogenase / delta 1-pyrroline-5-carboxylate dehydrogenase: Q0Z83_002900.
L-Arginine => L-Ornithine. L-Arginine + 2 H2O <=> L-Ornithine + CO2 + 2 Ammonia (R13308, EC 3.5.3.27). Catalysed by arginine dihydrolase: Q0Z83_097370, Q0Z83_088880.
N(omega)-Hydroxyarginine => Nitric oxide. 2 N(omega)-Hydroxyarginine + Reduced flavodoxin + 2 Oxygen <=> 2 L-Citrulline + 2 Nitric oxide + Oxidized flavodoxin + 2 H2O (R11713, EC 1.14.14.47). Catalysed by nitric-oxide synthase, bacterial: Q0Z83_097760.
4-Guanidinobutanamide => 4-Guanidinobutanoate. 4-Guanidinobutanamide + H2O <=> 4-Guanidinobutanoate + Ammonia (R03180, EC 3.5.1.4). Catalysed by amidase: Q0Z83_002300, Q0Z83_024910, Q0Z83_080020.
4-Aminobutanoate => 4-Guanidinobutanoate. L-Arginine + 4-Aminobutanoate <=> L-Ornithine + 4-Guanidinobutanoate (R01989, EC 2.1.4.1). Catalysed by glycine amidinotransferase: Q0Z83_039440.
L-Arginine => N(omega)-Hydroxyarginine. 2 L-Arginine + 2 Reduced flavodoxin + 2 Oxygen <=> 2 N(omega)-Hydroxyarginine + 2 Oxidized flavodoxin + 2 H2O (R11712, EC 1.14.14.47). Catalysed by nitric-oxide synthase, bacterial: Q0Z83_097760.
Agmatine => N-Carbamoylputrescine. Agmatine + H2O <=> N-Carbamoylputrescine + Ammonia (R01416, EC 3.5.3.12). Catalysed by agmatine deiminase: Q0Z83_014410.
N-Carbamoylputrescine => Putrescine. N-Carbamoylputrescine + H2O <=> Putrescine + CO2 + Ammonia (R01152, EC 3.5.1.53). Catalysed by N-carbamoylputrescine amidase: Q0Z83_014400.
Putrescine => 4-Aminobutyraldehyde. Putrescine + Oxygen + H2O <=> 4-Aminobutyraldehyde + Ammonia + Hydrogen peroxide (R01151, EC 1.4.3.10). Catalysed by putrescine oxidase: Q0Z83_014420.
4-Aminobutyraldehyde => 4-Aminobutanoate. 4-Aminobutyraldehyde + NADP+ + H2O <=> 4-Aminobutanoate + NADPH + H+ (R01986, EC 1.2.1.3). Catalysed by aldehyde dehydrogenase (NAD+): Q0Z83_095180, Q0Z83_095930, Q0Z83_019450, Q0Z83_065000.
4-Aminobutyraldehyde => 4-Aminobutanoate. 4-Aminobutyraldehyde + NAD+ + H2O <=> 4-Aminobutanoate + NADH + H+ (R02549, EC 1.2.1.3). Catalysed by aldehyde dehydrogenase (NAD+): Q0Z83_095180, Q0Z83_095930, Q0Z83_019450, Q0Z83_065000.
Putrescine => N-Acetylputrescine. Acetyl-CoA + Putrescine <=> CoA + N-Acetylputrescine (R01154, EC 2.3.1.57). Catalysed by diamine N-acetyltransferase: Q0Z83_074110.
Creatinine <=> Creatine. Creatinine + H2O <=> Creatine (R01884, EC 3.5.2.10). Catalysed by creatinine amidohydrolase: Q0Z83_089760, Q0Z83_111500.
L-Glutamate 5-semialdehyde => L-Glutamate. L-Glutamate 5-semialdehyde + NAD+ + H2O <=> L-Glutamate + NADH + H+ (R00245, EC 1.2.1.88). Catalysed by RHH-type transcriptional regulator, proline utilization regulon repressor / proline dehydrogenase / delta 1-pyrroline-5-carboxylate dehydrogenase: Q0Z83_002900.
(S)-1-Pyrroline-5-carboxylate => L-Glutamate. (S)-1-Pyrroline-5-carboxylate + NAD+ + 2 H2O <=> L-Glutamate + NADH + H+ (R00707, EC 1.2.1.88). Catalysed by RHH-type transcriptional regulator, proline utilization regulon repressor / proline dehydrogenase / delta 1-pyrroline-5-carboxylate dehydrogenase: Q0Z83_002900.
L-1-Pyrroline-3-hydroxy-5-carboxylate => Hydroxyproline. Hydroxyproline + NAD+ <=> L-1-Pyrroline-3-hydroxy-5-carboxylate + NADH + H+ (R03291, EC 1.5.1.2). Catalysed by pyrroline-5-carboxylate reductase: proC.
L-1-Pyrroline-3-hydroxy-5-carboxylate => Hydroxyproline. Hydroxyproline + NADP+ <=> L-1-Pyrroline-3-hydroxy-5-carboxylate + NADPH + H+ (R03293, EC 1.5.1.2). Catalysed by pyrroline-5-carboxylate reductase: proC.
L-4-Hydroxyglutamate semialdehyde => L-erythro-4-Hydroxyglutamate. L-erythro-4-Hydroxyglutamate + NADH + H+ <=> L-4-Hydroxyglutamate semialdehyde + NAD+ + H2O (R05051, EC 1.2.1.88). Catalysed by RHH-type transcriptional regulator, proline utilization regulon repressor / proline dehydrogenase / delta 1-pyrroline-5-carboxylate dehydrogenase: Q0Z83_002900.
L-1-Pyrroline-3-hydroxy-5-carboxylate => L-erythro-4-Hydroxyglutamate. L-1-Pyrroline-3-hydroxy-5-carboxylate + NAD+ + 2 H2O <=> L-erythro-4-Hydroxyglutamate + NADH + H+ (R04444, EC 1.2.1.88). Catalysed by RHH-type transcriptional regulator, proline utilization regulon repressor / proline dehydrogenase / delta 1-pyrroline-5-carboxylate dehydrogenase: Q0Z83_002900.
L-1-Pyrroline-3-hydroxy-5-carboxylate => L-erythro-4-Hydroxyglutamate. L-1-Pyrroline-3-hydroxy-5-carboxylate + NADP+ + 2 H2O <=> L-erythro-4-Hydroxyglutamate + NADPH + H+ (R04445, EC 1.2.1.88). Catalysed by RHH-type transcriptional regulator, proline utilization regulon repressor / proline dehydrogenase / delta 1-pyrroline-5-carboxylate dehydrogenase: Q0Z83_002900.
D-Proline => 1-Pyrroline-2-carboxylate. D-Proline + Oxygen <=> 1-Pyrroline-2-carboxylate + Hydrogen peroxide (R02894, EC 1.4.3.3). Catalysed by D-amino-acid oxidase: Q0Z83_029290, Q0Z83_072730.
Peptide => L-Proline. Peptide + H2O <=> L-Proline + Peptide (R00135, EC 3.4.11.5). Catalysed by proline iminopeptidase: Q0Z83_001370, Q0Z83_001390.

Other genes on the map
speB (Q0Z83_018300): agmatinase [K25365; EC 3.5.3.7, 3.5.3.10]

Modules complete in this genome
GABA biosynthesis, eukaryotes, putrescine => GABA (M00135)
Proline biosynthesis, glutamate => proline (M00015)
Proline degradation, proline => glutamate (M00970)
Proline metabolism (M00972)
